L-leucine biosynthesis in Candidatus Desulfofervidus auxilii

Class: Amino-acid biosynthesis. Proteins placed by automatic annotation (unreviewed entries).

Sub-pathway: L-leucine from 3-methyl-2-oxobutanoate
Step 1 of 4: 2-isopropylmalate synthase (EC 2.3.3.13). Genes: leuA (HS1_000628, A0A7U4TH37)
  3-methyl-2-oxobutanoate + acetyl-CoA + H2O = (2S)-2-isopropylmalate + CoA + H(+) [RHEA:21524]
Step 2 of 4: 3-isopropylmalate dehydratase (EC 4.2.1.33). Genes: leuD (HS1_000338, A0A7U4QIU4), leuC (HS1_000339, A0A7U4QIW9)
  (2R,3S)-3-isopropylmalate = (2S)-2-isopropylmalate [RHEA:32287]
Step 4 of 4: branched-chain-amino-acid transaminase (EC 2.6.1.42). Genes: ilvE (HS1_001329, A0A7U4TID0)
  L-isoleucine + 2-oxoglutarate = (S)-3-methyl-2-oxopentanoate + L-glutamate [RHEA:24801]
  L-valine + 2-oxoglutarate = 3-methyl-2-oxobutanoate + L-glutamate [RHEA:24813]
  L-leucine + 2-oxoglutarate = 4-methyl-2-oxopentanoate + L-glutamate [RHEA:18321]
